# Phenylalanine, tyrosine and tryptophan biosynthesis - Sphingosinithalassobacter sp. LHW66-3
KEGG pathway splw00400
Organism: Sphingosinithalassobacter sp. LHW66-3 (Prokaryotes > Bacteria > Alphaproteobacteria > Sphingosinithalassobacter)
Derived from the reference map by orthology, which does not show that the pathway is active here.
Only part of this genome's gene assignments is listed here.
Class: Metabolism > Amino acid metabolism

Reactions:
2-Dehydro-3-deoxy-D-arabino-heptonate 7-phosphate => 3-Dehydroquinate. 2-Dehydro-3-deoxy-D-arabino-heptonate 7-phosphate <=> 3-Dehydroquinate + Orthophosphate (R03083, EC 4.2.3.4). Catalysed by 3-dehydroquinate synthase: aroB (ACQ450_05905).
Phenylpyruvate <=> L-Phenylalanine. L-Phenylalanine + 2-Oxoglutarate <=> Phenylpyruvate + L-Glutamate (R00694, EC 2.6.1.9). Catalysed by histidinol-phosphate aminotransferase: hisC (ACQ450_10600).
3-(4-Hydroxyphenyl)pyruvate <=> L-Tyrosine. L-Tyrosine + 2-Oxoglutarate <=> 3-(4-Hydroxyphenyl)pyruvate + L-Glutamate (R00734, EC 2.6.1.9). Catalysed by histidinol-phosphate aminotransferase: hisC.
